One subsystem of 13616 (GEMsforTrophicLevels), a genome-scale metabolic model of Monodelphis domestica: 8 reactions and 9 genes.

reaction | equation | compartment | EC | gene rule | PMID
HMR_3356 | (13Z)-eicosenoyl-CoA + O2 => H2O2 + trans,cis-2,13-eicosadienoyl-CoA | peroxisome | 1.3.3.6 | ACOX3 or ACOX1 | -
HMR_3357 | H2O + trans,cis-2,13-eicosadienoyl-CoA => 3(S)-hydroxy-13-cis-eicosenoyl-CoA | peroxisome | 4.2.1.17 | EHHADH and ECI2 and HADHA and ECI1 | -
HMR_3358 | 3(S)-hydroxy-13-cis-eicosenoyl-CoA + NAD+ => 3-oxo-13-cis-eicosenoyl-CoA + H+ + NADH | peroxisome | 1.1.1.35, 1.1.1.211 | EHHADH and HSD17B4 and ACAA1 | -
HMR_3359 | 3-oxo-13-cis-eicosenoyl-CoA + CoA => acetyl-CoA + cis-vaccenoyl-CoA | peroxisome | 2.3.1.16 | MYO5B and ACAA1 | -
HMR_3360 | cis-vaccenoyl-CoA + O2 => H2O2 + trans,cis-octadeca-2,11-dienoyl-CoA | peroxisome | 1.3.3.6 | ACOX3 or ACOX1 | -
HMR_3361 | H2O + trans,cis-octadeca-2,11-dienoyl-CoA => (S)-3-hydroxy-11-cis-octadecenoyl-CoA | peroxisome | 4.2.1.17 | EHHADH and ECI2 and HADHA and ECI1 | -
HMR_3362 | (S)-3-hydroxy-11-cis-octadecenoyl-CoA + NAD+ => 3-oxo-11-cis-octadecenoyl-CoA + H+ + NADH | peroxisome | 1.1.1.35, 1.1.1.211 | EHHADH and HSD17B4 and ACAA1 | -
HMR_3363 | 3-oxo-11-cis-octadecenoyl-CoA + CoA => acetyl-CoA + palmitoleoyl-CoA | peroxisome | 2.3.1.16 | MYO5B and ACAA1 | -

Genes: ACOX3, ACOX1, EHHADH, ECI2, HADHA, ECI1, HSD17B4, ACAA1, MYO5B

Subsystem: Beta oxidation of unsaturated fatty acids (n-7) (peroxisomal)